# Thiamine metabolism - Bradyrhizobium yuanmingense CB1024
KEGG pathway byu00730
Organism: Bradyrhizobium yuanmingense CB1024 (Prokaryotes > Bacteria > Alphaproteobacteria > Hyphomicrobiales)
Projected from a reference pathway through KEGG orthologs, so not all of it need apply to this organism.
Only part of this genome's gene assignments is listed here.
Class: Metabolism > Metabolism of cofactors and vitamins

[Reactions]
Thiamin monophosphate => Thiamin diphosphate. ATP + Thiamin monophosphate <=> ADP + Thiamin diphosphate (R00617, EC 2.7.4.16). Catalysed by thiamine-monophosphate kinase: thiL (N2605_19165).
